Entner-Doudoroff pathway in Mobiluncus curtisii ATCC 43063

Genome GCF_000196535.1 (Actinomycetota); 1 of 1 orthologous groups present.

- Eda, 2-keto-3-deoxy-6-phosphogluconate aldolase (COG0800; EC 4.1.2.14): HMPREF0573_RS03120 (WP_013188869.1, 208 aa)
  2-dehydro-3-deoxy-6-phospho-D-gluconate = D-glyceraldehyde 3-phosphate + pyruvate
